Pyrimidine degradation in Candidatus Vallotia cooleyia

Genome GCF_020541305.1 (Betaproteobacteria); 1 of 7 orthologous groups present.

- RidA, Enamine deaminase RidA (COG0251; EC 3.5.99.10): GJV44_RS03240 (WP_226806900.1, 154 aa)
Not found in this genome: SsuD (COG2141), PncA (COG1335), NfnB (COG0778), YdfG (COG4221), RutF (COG1853), UraA (COG2233)
